Organism: Sus scrofa

Ligands in cell-cell communication lists:
1. CDH1: listed by ConnectomeDB2025; inferred from the human pair; PMID 28926625
2. SDC2: listed by ConnectomeDB2025; inferred from the human pair; PMID 21813734
3. THBS1: listed by ConnectomeDB2025; inferred from the human pair; PMID 22308318

Receptor: PTPRJ